Glutathione biosynthesis in Lonchura striata

Class: Sulfur metabolism. Proteins placed by automatic annotation (unreviewed entries).

Sub-pathway: glutathione from L-cysteine and L-glutamate
Step 1 of 2: glutamate--cysteine ligase (EC 6.3.2.2). Genes: GCLC (RLOC_00003657, A0A218VD76)
  L-cysteine + L-glutamate + ATP = gamma-L-glutamyl-L-cysteine + ADP + phosphate + H(+) [RHEA:13285]
Step 2 of 2: glutathione synthase (EC 6.3.2.3). Genes: GSS (RLOC_00015253, A0A218UAR2)
  gamma-L-glutamyl-L-cysteine + glycine + ATP = glutathione + ADP + phosphate + H(+) [RHEA:13557]

Not placed at a step:
Other members. Genes: GCLM (RLOC_00002181, A0A218VEF4)
